One subsystem of Gut microbiome atlas model msp_0673, a genome-scale metabolic model of unclassified Clostridiales 4 (metagenomic species pangenome msp_0673): 59 reactions.
The model file names no subsystems; reactions are grouped by the subsystem or pathway that their identifiers have in BiGG, VMH, KEGG or MetaCyc, so a group may be only a fragment of its pathway.

1. ATP phosphohydrolase (protein-secreting), EC 3.6.1.3, 3.6.1.5, 3.6.1.8, 3.6.1.15, 3.6.3.1, 3.6.3.2, 3.6.3.3, 3.6.3.4, 3.6.3.5, 3.6.3.6, 3.6.3.7, 3.6.3.8, 3.6.3.9, 3.6.3.10, 3.6.3.11, 3.6.3.12, 3.6.3.14, 3.6.3.15, 3.6.3.16, 3.6.3.17, 3.6.3.18, 3.6.3.19, 3.6.3.20, 3.6.3.21, 3.6.3.22, 3.6.3.23, 3.6.3.24, 3.6.3.25, 3.6.3.26, 3.6.3.27, 3.6.3.28, 3.6.3.29, 3.6.3.30, 3.6.3.31, 3.6.3.32, 3.6.3.33, 3.6.3.34, 3.6.3.35, 3.6.3.36, 3.6.3.37, 3.6.3.38, 3.6.3.39, 3.6.3.40, 3.6.3.41, 3.6.3.42, 3.6.3.43, 3.6.3.44, 3.6.3.46, 3.6.3.47, 3.6.3.48, 3.6.3.49, 3.6.3.50, 3.6.3.51, 3.6.3.52, 3.6.3.53, 3.6.4.1, 3.6.4.2, 3.6.4.3, 3.6.4.4, 3.6.4.5, 3.6.4.6, 3.6.4.7, 3.6.4.8, 3.6.4.9, 3.6.4.10, 3.6.4.11, 3.6.1.-
   H2O + ATP → ADP + Phosphate + H+  (cytosol)

2. ATP pyrophosphate-lyase (cyclizing), EC 4.6.1.1
   ATP → PPi + cAMP  (cytosol)

3. ATP:AMP phosphotransferase, EC 2.7.4.3
   ATP + AMP ⇌ 2 ADP  (cytosol)

4. ATP:carbamate phosphotransferase, EC 2.7.2.2
   ATP + CO2 + NH3 ⇌ ADP + H+ + Carbamoylphosphate  (cytosol)

5. AMP phosphoribohydrolase, EC 3.2.2.4
   H2O + AMP ⇌ ribose-5-phosphate + Adenine  (cytosol)

6. AMP:pyrophosphate phosphoribosyltransferase, EC 2.4.2.7, 2.4.2.8
   PRPP + Adenine → PPi + AMP  (cytosol)

7. Adenosine ribohydrolase, EC 3.2.2.1, 3.2.2.7, 3.2.2.8
   H2O + Adenosine ⇌ D-Ribose + Adenine  (cytosol)

8. Guanosine ribohydrolase, EC 3.2.2.1, 3.2.2.8
   H2O + Guanosine ⇌ D-Ribose + Guanine  (cytosol)

9. Inosine ribohydrolase, EC 3.2.2.1, 3.2.2.2, 3.2.2.8
   H2O + Inosine ⇌ D-Ribose + HYXN  (cytosol)

10. Xanthosine ribohydrolase, EC 3.2.2.1, 3.2.2.8
   H2O + Xanthosine ⇌ D-Ribose + XAN  (cytosol)

11. XMP:pyrophosphate phosphoribosyltransferase, EC 2.4.2.22, 2.4.2.8
   PRPP + XAN → PPi + XMP  (cytosol)

12. IMP:NAD+ oxidoreductase, EC 1.1.1.205
   H2O + NAD + IMP ⇌ NADH + H+ + XMP  (cytosol)

13. Xanthosine-5'-phosphate:ammonia ligase (AMP-forming), EC 6.3.4.1, 6.3.5.2
   ATP + NH3 + XMP ⇌ PPi + AMP + H+ + GMP  (cytosol)

14. ATP:(d)GMP phosphotransferase, EC 2.7.4.8
   ATP + GMP ⇌ ADP + GDP  (cytosol)

15. Guanosine 5'-monophosphate phosphohydrolase, EC 3.1.3.5, 3.1.3.5
   H2O + GMP → Phosphate + H+ + Guanosine  (cytosol)

16. guanosine:orthophosphate ribosyltransferase, EC 2.4.2.1, 2.4.2.15
   Phosphate + H+ + Guanosine ⇌ Guanine + Ribose 1-phosphate  (cytosol)

17. GMP:pyrophosphate phosphoribosyltransferase, EC 2.4.2.7, 2.4.2.8, 2.4.2.22
   PRPP + Guanine → PPi + GMP  (cytosol)

18. Guanine aminohydrolase, EC 3.5.4.3
   H2O + H+ + Guanine → NH3 + XAN  (cytosol)

19. Xanthosine:orthophosphate ribosyltransferase, EC 2.4.2.1
   Phosphate + H+ + Xanthosine ⇌ XAN + Ribose 1-phosphate  (cytosol)

20. Adenosine:orthophosphate ribosyltransferase, EC 2.4.2.1
   Phosphate + H+ + Adenosine ⇌ Adenine + Ribose 1-phosphate  (cytosol)

21. Deoxyadenosine:orthophosphate ribosyltransferase, EC 2.4.2.1, 2.4.2.4
   Phosphate + H+ + Deoxyadenosine ⇌ Adenine + deoxyribose-1-phosphate  (cytosol)

22. Deoxyguanosine:orthophosphate ribosyltransferase, EC 2.4.2.1, 2.4.2.4
   Phosphate + H+ + Deoxyguanosine ⇌ Guanine + deoxyribose-1-phosphate  (cytosol)

23. Deoxyinosine:orthophosphate ribosyltransferase, EC 2.4.2.1, 2.4.2.4
   Phosphate + H+ + Deoxyinosine ⇌ HYXN + deoxyribose-1-phosphate  (cytosol)

24. IMP:pyrophosphate phosphoribosyltransferase, EC 2.4.2.8
   PRPP + HYXN → PPi + IMP  (cytosol)

25. Inosine 5'-monophosphate phosphohydrolase, EC 3.1.3.5, 3.1.3.5
   H2O + IMP → Phosphate + H+ + Inosine  (cytosol)

26. inosine:orthophosphate ribosyltransferase, EC 2.4.2.1, 2.4.2.15
   Phosphate + H+ + Inosine ⇌ HYXN + Ribose 1-phosphate  (cytosol)

27. IMP 1,2-hydrolase (decyclizing), EC 3.5.4.10
   H2O + IMP ⇌ FAICAR  (cytosol)

28. IMP:L-aspartate ligase (GDP-forming), EC 6.3.4.4
   GTP + L-Aspartate + IMP ⇌ Phosphate + GDP + 2 H+ + Adenylosuccinate  (cytosol)

29. N6-(1,2-Dicarboxyethyl)AMP AMP-lyase, EC 4.3.2.2
   Adenylosuccinate ⇌ AMP + Fumarate  (cytosol)

30. 1-(5'-Phosphoribosyl)-5-amino-4-(N-succinocarboxamide)-imidazole, EC 4.3.2.2
   SAICAR ⇌ Fumarate + AICAR  (cytosol)

31. 10-Formyltetrahydrofolate:5'-phosphoribosyl-5-amino-4-, EC 2.1.2.3
   10-Formyltetrahydrofolate + AICAR → Tetrahydrofolate + FAICAR  (cytosol)

32. Xanthosine-5'-phosphate:L-glutamine amido-ligase (AMP-forming), EC 6.3.5.2
   H2O + ATP + L-Glutamine + XMP → PPi + AMP + L-Glutamate + H+ + GMP  (cytosol)

33. Xanthosine 5'-phosphate phosphohydrolase, EC 3.1.3.5, 3.1.3.5
   H2O + XMP → Phosphate + H+ + Xanthosine  (cytosol)

34. Adenosine 5'-monophosphate phosphohydrolase, EC 3.1.3.5, 3.1.3.5
   H2O + AMP → Phosphate + H+ + Adenosine  (cytosol)

35. Guanosine 5'-triphosphate pyrophosphohydrolase, EC 3.6.1.8, 3.6.1.19
   H2O + GTP → PPi + GMP  (cytosol)

36. ATP:GTP 3'-pyrophosphotransferase, EC 2.7.6.5
   ATP + GTP → AMP + Guanosine 5'-triphosphate,3'-diphosphate  (cytosol)

37. Guanosine 3'-diphosphate 5'-triphosphate 5'-phosphohydrolase, EC 3.6.1.11, 3.6.1.40
   H2O + Guanosine 5'-triphosphate,3'-diphosphate → Phosphate + H+ + Guanosine 3',5'-bis(diphosphate)  (cytosol)

38. Guanosine-3',5'-bis(diphosphate) 3'-pyrophosphohydrolase, EC 3.1.7.2
   H2O + Guanosine 3',5'-bis(diphosphate) → PPi + GDP  (cytosol)

39. GTP:pyruvate O2-phosphotransferase, EC 2.7.1.40
   GDP + Phosphoenolpyruvate → Pyruvate + GTP  (cytosol)

40. GTP pyrophosphate-lyase (cyclizing), EC 4.6.1.1, 4.6.1.2
   GTP → PPi + cGMP  (cytosol)

41. Inosine 5'-triphosphate pyrophosphohydrolase, EC 3.6.1.8, 3.6.1.19
   H2O + ITP → PPi + IMP  (cytosol)

42. ADPribose ribophosphohydrolase, EC 3.6.1.13
   H2O + ADPribose → AMP + ribose-5-phosphate  (cytosol)

43. 5-Phosphoribosylamine:pyrophosphate phosphoribosyltransferase, EC 2.4.2.14
   H2O + L-Glutamine + PRPP → PPi + L-Glutamate + 5-Phosphoribosylamine  (cytosol)

44. 5-Phospho-D-ribosylamine:glycine ligase (ADP-forming), EC 6.3.4.13
   ATP + Glycine + 5-Phosphoribosylamine → ADP + Phosphate + H+ + GAR  (cytosol)

45. 10-Formyltetrahydrofolate:5'-phosphoribosylglycinamide, EC 2.1.2.2
   10-Formyltetrahydrofolate + GAR → H+ + Tetrahydrofolate + N-Formyl-GAR  (cytosol)

46. 5'-Phosphoribosylformylglycinamide:L-glutamine amido-ligase, EC 6.3.5.3
   H2O + ATP + L-Glutamine + N-Formyl-GAR → ADP + Phosphate + L-Glutamate + H+ + 5'-Phosphoribosylformylglycinamidine  (cytosol)

47. 2-(Formamido)-N1-(5-phosphoribosyl)acetamidine cyclo-ligase, EC 6.3.3.1
   ATP + 5'-Phosphoribosylformylglycinamidine ⇌ ADP + Phosphate + H+ + AIR  (cytosol)

48. XTP pyrophosphohydrolase, EC 3.6.1.19
   H2O + XTP → PPi + XMP  (cytosol)

49. 2'-Deoxyinosine-5'-triphosphate pyrophosphohydrolase, EC 3.6.1.19
   H2O + dITP → PPi + dIMP  (cytosol)

50. 1-(5'-Phosphoribosyl)-5-amino-4-imidazolecarboxamide:pyrophosphate, EC 2.4.2.7
   PRPP + 5-Amino-4-imidazolecarboxyamide → PPi + AICAR  (cytosol)

51. 1-(5-Phosphoribosyl)-5-amino-4-carboxyimidazole:L-aspartate ligase, EC 6.3.2.6
   ATP + L-Aspartate + 5'-Phosphoribosyl-4-carboxy-5-aminoimidazole → ADP + Phosphate + 2 H+ + SAICAR  (cytosol)

52. 5-carboxyamino-1-(5-phospho-D-ribosyl)imidazole carboxymutase, EC 5.4.99.18
   5'-Phosphoribosyl-4-carboxy-5-aminoimidazole → H+ + 5-phosphoribosyl-5-carboxyaminoimidazole  (cytosol)

53. Ribonucleotide reductase: GDP, EC 1.17.4.1
   GDP + trdrd → H2O + dGDP + trdox  (cytosol)

54. dATP:pyruvate O2-phosphotransferase, EC 2.7.1.40
   Phosphoenolpyruvate + dGDP → Pyruvate + dGTP  (cytosol)

55. 2'-Deoxyguanosine 5'-triphosphate pyrophosphohydrolase, EC 3.6.1.19
   H2O + dGTP → PPi + dGMP  (cytosol)

56. 2'-Deoxyguanosine 5'-monophosphate phosphohydrolase, EC 3.1.3.5, 3.1.3.5
   H2O + dGMP → Phosphate + H+ + Deoxyguanosine  (cytosol)

57. dGTP triphosphohydrolase, EC 3.1.5.1
   H+ + Deoxyguanosine + Triphosphate → H2O + dGTP  (cytosol)

58. ATP:(d)GMP phosphotransferase, EC 2.7.4.12, 2.7.4.8
   ATP + dGMP ⇌ ADP + dGDP  (cytosol)

59. Ribonucleotide reductase: GTP, EC 1.17.4.2
   GTP + trdrd → H2O + dGTP + trdox  (cytosol)

Subsystem: Purine metabolism